Organism: Luteimonas chenhongjianii 100111, genome GCF_002327105.1 (Gammaproteobacteria); 8 of 12 orthologous groups of one pathway present.

- ArgC, N-acetyl-gamma-glutamylphosphate reductase (COG0002; EC 1.2.1.38): CNR27_RS08020 (WP_096297767.1, 316 aa)
- ArgD, Acetylornithine aminotransferase (COG4992; EC 2.6.1.11;EC 2.6.1.17): CNR27_RS01525 (WP_096296615.1, 409 aa), CNR27_RS06495 (WP_096297461.1, 499 aa)
- ArgE, Acetylornithine deacetylase (COG0624; EC 3.5.1.16): CNR27_RS08010 (WP_096297763.1, 371 aa), CNR27_RS11475 (WP_096298895.1, 378 aa), CNR27_RS12690 (WP_096299318.1, 506 aa)
- CarA, Carbamoylphosphate synthase small subunit (COG0505; EC 6.3.5.5): CNR27_RS09280 (WP_096298183.1, 373 aa)
- CarB, Carbamoylphosphate synthase large subunit (COG0458; EC 6.3.5.5): CNR27_RS09285 (WP_096298185.1, 1089 aa)
- ArgF, Ornithine carbamoyltransferase (COG0078; EC 2.1.3.3): CNR27_RS08000 (WP_096297759.1, 336 aa)
- ArgG, Argininosuccinate synthase (COG0137; EC 6.3.4.5): CNR27_RS08005 (WP_096297761.1, 401 aa)
- ArgH, Argininosuccinate lyase (COG0165; EC 4.3.2.1): CNR27_RS08025 (WP_096297769.1, 431 aa)
Not found in this genome: ArgA (COG1246), ArgJ (COG1364), ArgB (COG0548), ArgD (COG0160)

Pathway or system: Arginine biosynthesis.
